Organism: Limnospira maxima CS-328. Proteins placed by automatic annotation (unreviewed entries).

Sub-pathway: formate from pyruvate
Step 1 of 1: formate C-acetyltransferase (EC 2.3.1.54). Genes: AmaxDRAFT_1959 (B5VZF7)
  formate + acetyl-CoA = pyruvate + CoA [RHEA:11844]

Pathway: pyruvate fermentation (fermentation) in Limnospira maxima CS-328.
